Pathway: Cutin, suberine and wax biosynthesis - Mycobacteroides stephanolepidis
KEGG pathway mste00073
Organism: Mycobacteroides stephanolepidis (Prokaryotes > Bacteria > Actinomycetota > Mycobacteroides)
Derived from the reference map by orthology, which does not show that the pathway is active here.
Class: Metabolism > Lipid metabolism

[Reactions]
  Long-chain acyl-CoA + Primary alcohol => Wax ester. Long-chain acyl-CoA + Long-chain alcohol <=> CoA + Wax ester (R13459, EC 2.3.1.75). Catalysed by wax synthase / diacylglycerol O-acyltransferase: MSTE_00455, MSTE_01856, MSTE_03710, MSTE_04711.
  Long-chain acyl-CoA => Long-chain alcohol. Long-chain acyl-CoA + 2 NADPH + 2 H+ <=> Long-chain alcohol + 2 NADP+ + CoA (R10104, EC 1.2.1.84). Catalysed by alcohol-forming fatty acyl-CoA reductase: MSTE_03858.
